Pathway: Methane metabolism - Spongiibacter sp. IMCC21906
KEGG pathway spoi00680
Organism: Spongiibacter sp. IMCC21906 (Prokaryotes > Bacteria > other Gammaproteobacteria > Spongiibacter)
Derived from the reference map by orthology, which does not show that the pathway is active here.
Class: Metabolism > Energy metabolism

## Serine biosynthesis, glycerate-3P => serine (module M00020, complete in this genome)
1. 3-Phospho-D-glycerate => 3-Phosphonooxypyruvate. 3-Phospho-D-glycerate + NAD+ <=> 3-Phosphonooxypyruvate + NADH + H+ (R01513, EC 1.1.1.95). Catalysed by D-3-phosphoglycerate dehydrogenase / 2-oxoglutarate reductase: IMCC21906_02136, IMCC21906_00775.
2. 3-Phosphonooxypyruvate => O-Phospho-L-serine. O-Phospho-L-serine + 2-Oxoglutarate <=> 3-Phosphonooxypyruvate + L-Glutamate (R04173, EC 2.6.1.52). Catalysed by phosphoserine aminotransferase: IMCC21906_02401.
3. O-Phospho-L-serine => L-Serine. O-Phospho-L-serine + H2O <=> L-Serine + Orthophosphate (R00582, EC 3.1.3.3). Catalysed by phosphoserine phosphatase: IMCC21906_03098; phosphoserine / homoserine phosphotransferase: IMCC21906_01978.

## Formaldehyde assimilation, xylulose monophosphate pathway (module M00344, partly present)
1. Formaldehyde => Glycerone. Reaction R01440. No gene is listed for this step.
2. Glycerone => Glycerone phosphate. Reaction R01011. No gene is listed for this step.
3. Glycerone phosphate <=> D-Fructose 1,6-bisphosphate. D-Fructose 1,6-bisphosphate <=> Glycerone phosphate + D-Glyceraldehyde 3-phosphate (R01068, EC 4.1.2.13). Catalysed by fructose-bisphosphate aldolase, class II: IMCC21906_00768.
4. D-Fructose 1,6-bisphosphate => D-Fructose 6-phosphate. D-Fructose 1,6-bisphosphate + H2O <=> D-Fructose 6-phosphate + Orthophosphate (R00762, EC 3.1.3.11). Catalysed by fructose-1,6-bisphosphatase I: IMCC21906_00749.

## Further reactions
- Glycine => L-Serine. 5,10-Methylenetetrahydrofolate + Glycine + H2O <=> Tetrahydrofolate + L-Serine (R00945, EC 2.1.2.1). Catalysed by glycine hydroxymethyltransferase: IMCC21906_00704.
- L-Serine => Hydroxypyruvate. L-Serine + Glyoxylate <=> Hydroxypyruvate + Glycine (R00588, EC 2.6.1.45). Catalysed by alanine-glyoxylate transaminase / serine-glyoxylate transaminase / serine-pyruvate transaminase: IMCC21906_02408.
- 2-Phospho-D-glycerate <=> Phosphoenolpyruvate. 2-Phospho-D-glycerate <=> Phosphoenolpyruvate + H2O (R00658, EC 4.2.1.11). Catalysed by enolase 1/2/3: IMCC21906_01894.
- Oxaloacetate => (S)-Malate. (S)-Malate + NAD+ <=> Oxaloacetate + NADH + H+ (R00342, EC 1.1.1.37). Catalysed by malate dehydrogenase: IMCC21906_02339.
- Acetate <=> Acetyl-CoA. ATP + Acetate + CoA <=> AMP + Diphosphate + Acetyl-CoA (R00235, EC 6.2.1.1). Catalysed by acetyl-CoA synthetase: IMCC21906_00859.
- (2R)-3-Sulfolactate => 3-Sulfopyruvate. (2R)-3-Sulfolactate + NAD+ <=> 3-Sulfopyruvate + NADH + H+ (R07136, EC 1.1.1.37). Catalysed by malate dehydrogenase: IMCC21906_02339.
- L-Serine => 5,10-Methylenetetrahydromethanopterin. L-Serine + 5,6,7,8-Tetrahydromethanopterin <=> 5,10-Methylenetetrahydromethanopterin + Glycine + H2O (R09099, EC 2.1.2.1). Catalysed by glycine hydroxymethyltransferase: IMCC21906_00704.
- 2-Phospho-D-glycerate <=> 3-Phospho-D-glycerate (R01518, EC 5.4.2.12). Catalysed by 2,3-bisphosphoglycerate-independent phosphoglycerate mutase: IMCC21906_00824.
- Pyruvate => Phosphoenolpyruvate. ATP + Pyruvate + H2O <=> AMP + Phosphoenolpyruvate + Orthophosphate (R00199, EC 2.7.9.2). Catalysed by pyruvate, water dikinase: IMCC21906_01986.
- S-(Hydroxymethyl)glutathione => S-Formylglutathione. S-(Hydroxymethyl)glutathione + NAD+ <=> S-Formylglutathione + NADH + H+ (R06983, EC 1.1.1.284). Catalysed by S-(hydroxymethyl)glutathione dehydrogenase / alcohol dehydrogenase: IMCC21906_01885.
- S-Formylglutathione => Formate. S-Formylglutathione + H2O <=> Formate + Glutathione (R00527, EC 3.1.2.12). Catalysed by S-formylglutathione hydrolase: IMCC21906_01531.

## Modules complete in this genome
- Serine biosynthesis, glycerate-3P => serine (M00020)
